One subsystem of Minicystis-rosea (paromita98/RECONSTRUCTION-OF-GENOME-SCALE-METABOLIC-MODEL), a genome-scale metabolic model of Minicystis rosea: 10 reactions and 7 genes.

reaction | equation | compartment | EC | gene rule | PMID
ATP:alpha-D-glucose-1-phosphate adenylyltransferase | ATP + Glucose-1-phosphate ⇌ PPi + ADPglucose | cytosol | 2.7.7.27 | NZ_CP016211_1_12890611_12891828 | -
glycogen synthase (ADPGlc) | ADPglucose + glycogen(n-1) → ADP + Glycogen | cytosol | 2.4.1.21 | NZ_CP016211_1_3530826_3532244 or NZ_CP016211_1_3920977_3919538 or NZ_CP016211_1_7591035_7592468 | -
1,4-alpha-glucan branching enzyme | Amylose ⇌ Glycogen | cytosol | 2.4.1.18 | NZ_CP016211_1_15517544_15519835 | -
alpha-D-Glucose 1-phosphate 1,6-phosphomutase | Glucose-1-phosphate ⇌ D-glucose-6-phosphate | cytosol | 5.4.2.2, 2.7.5.1 | NZ_CP016211_1_10477522_10476173 or NZ_CP016211_1_7344717_7343209 | -
D-Ribose 1,5-phosphomutase | Ribose 1-phosphate ⇌ ribose-5-phosphate | cytosol | 5.4.2.2, 2.7.5.1 | NZ_CP016211_1_10477522_10476173 or NZ_CP016211_1_7344717_7343209 | -
alpha-D-Hexose 1-phosphate 1,6-phosphomutase | alpha-D-Hexose 1-phosphate ⇌ alpha-D-Hexose 6-phosphate | cytosol | 5.4.2.2, 2.7.5.1 | NZ_CP016211_1_10477522_10476173 or NZ_CP016211_1_7344717_7343209 | -
1,4-alpha-glucan branching enzyme (glycogen -> bglycogen) | branching glycogen → Glycogen | cytosol | 2.4.1.18 | NZ_CP016211_1_15517544_15519835 | -
alpha-D-glucose 1,6-phosphomutase | Glucose-1-phosphate ⇌ beta-D-Glucose 6-phosphate | cytosol | 5.4.2.2, 2.7.5.1 | NZ_CP016211_1_10477522_10476173 or NZ_CP016211_1_7344717_7343209 | -
D-Ribose 1,5-phosphomutase | Ribose 1-phosphate ⇌ alpha-D-Ribose 5-phosphate | cytosol | 5.4.2.2, 2.7.5.1 | NZ_CP016211_1_10477522_10476173 or NZ_CP016211_1_7344717_7343209 | -
rxn90051_c0 | H2O + 4 ATP + 4 Glucose-1-phosphate → 4 ADP + 4 PPi + glycogen(n-1) | cytosol | 2.4.1.21 | NZ_CP016211_1_3530826_3532244 or NZ_CP016211_1_3920977_3919538 or NZ_CP016211_1_7591035_7592468 | -

Genes: NZ_CP016211_1_12890611_12891828, NZ_CP016211_1_10477522_10476173, NZ_CP016211_1_7344717_7343209, NZ_CP016211_1_15517544_15519835, NZ_CP016211_1_3530826_3532244, NZ_CP016211_1_3920977_3919538, NZ_CP016211_1_7591035_7592468

Subsystem: glycogen biosynthesis I (from ADP-D-Glucose)